MapMan bin: Protein homeostasis > ubiquitin-proteasome system > ubiquitin-fold protein conjugation > Cullin-based ubiquitylation complexes > CUL3-BTB E3 ubiquitin ligase complexes > BTB/POZ substrate adaptor activities > substate adaptor (BT)
Species: Triticum turgidum
Database: MapMan bin assignment (PLAZA 5.0)
Identifier: 19.2.2.8.2.2.4
Parent bin: Protein homeostasis > ubiquitin-proteasome system > ubiquitin-fold protein conjugation > Cullin-based ubiquitylation complexes > CUL3-BTB E3 ubiquitin ligase complexes > BTB/POZ substrate adaptor activities

Genes assigned to this bin (10):
TRITD2Av1G206590, TRITD2Av1G206730, TRITD2Bv1G170350, TRITD2Bv1G170370, TRITD3Av1G233420, TRITD3Av1G238070, TRITD3Av1G238100, TRITD3Bv1G221960, TRITD3Bv1G227700, TRITD3Bv1G227740
